MapMan bin: Cell cycle organisation > germline development > gamete fusion
Species: Marchantia polymorpha
Database: MapMan bin assignment (PLAZA 5.0)
Identifier: 13.7.2
Parent bin: Cell cycle organisation > germline development
Child terms with annotated genes: Cell cycle organisation > germline development > gamete fusion > gamete membrane fusogen (HAP2) (2); Cell cycle organisation > germline development > gamete fusion > gamete adhesion factor (GEX2) (1)

Cell cycle organisation > germline development > gamete fusion > gamete membrane fusogen (HAP2) (2):
- Mapoly0035s0066
- Mapoly0066s0032

Cell cycle organisation > germline development > gamete fusion > gamete adhesion factor (GEX2) (1):
- Mapoly0125s0023
